Organism: Helianthus annuus
Source: MapMan bin assignment (PLAZA 5.0)

Component (1):
HanXRQChr05g0153891

Component MSH3 (1):
HanXRQChr05g0141231

Component MSH6 (1):
HanXRQChr15g0464141

Component MSH7 (1):
HanXRQChr09g0239571

MapMan bin: DNA damage response > mismatch repair (MMR) > MSH2-x mismatch repair heterodimer components
Identifier: 14.7.1
Parent bin: DNA damage response > mismatch repair (MMR)
Child terms with annotated genes: DNA damage response > mismatch repair (MMR) > MSH2-x mismatch repair heterodimer components > component MSH2 (1); DNA damage response > mismatch repair (MMR) > MSH2-x mismatch repair heterodimer components > component MSH3 (1); DNA damage response > mismatch repair (MMR) > MSH2-x mismatch repair heterodimer components > component MSH6 (1); DNA damage response > mismatch repair (MMR) > MSH2-x mismatch repair heterodimer components > component MSH7 (1)
